A KEGG organism pathway
Organism: Staphylococcus devriesei (Prokaryotes > Bacteria > Bacilli > Staphylococcus)
Projected from a reference pathway through KEGG orthologs, so not all of it need apply to this organism.

Reactions
* D-Galactose <=> alpha-D-Galactose (R10619, EC 5.1.3.3). Catalysed by aldose 1-epimerase: Q2T90_04255.
* D-Tagatose 6-phosphate <=> D-Tagatose 1,6-bisphosphate. D-Tagatose 6-phosphate + ATP <=> D-Tagatose 1,6-bisphosphate + ADP (R03236, EC 2.7.1.11, 2.7.1.144). Catalysed by 6-phosphofructokinase 1: pfkA (Q2T90_01645); tagatose 6-phosphate kinase: Q2T90_03690.
* D-Tagatose 1,6-bisphosphate <=> Glycerone phosphate + D-Glyceraldehyde 3-phosphate (R01069, EC 4.1.2.40). Catalysed by tagatose 1,6-diphosphate aldolase: lacD (Q2T90_03685).
* D-Tagatose 6-phosphate <=> D-Tagatose 1,6-bisphosphate. CTP + D-Tagatose 6-phosphate <=> CDP + D-Tagatose 1,6-bisphosphate (R03237, EC 2.7.1.11). Catalysed by 6-phosphofructokinase 1: pfkA.
* D-Tagatose 6-phosphate <=> D-Tagatose 1,6-bisphosphate. UTP + D-Tagatose 6-phosphate <=> UDP + D-Tagatose 1,6-bisphosphate (R03238, EC 2.7.1.11). Catalysed by 6-phosphofructokinase 1: pfkA.
* D-Tagatose 6-phosphate <=> D-Tagatose 1,6-bisphosphate. ITP + D-Tagatose 6-phosphate <=> IDP + D-Tagatose 1,6-bisphosphate (R03239, EC 2.7.1.11). Catalysed by 6-phosphofructokinase 1: pfkA.
* alpha-D-Glucose <=> alpha-D-Glucose 6-phosphate. ATP + alpha-D-Glucose <=> ADP + alpha-D-Glucose 6-phosphate (R01786, EC 2.7.1.2). Catalysed by glucokinase: Q2T90_00970.
* Lactose => Lactose 6'-phosphate. Protein N(pi)-phospho-L-histidine + Lactose <=> Protein histidine + Lactose 6'-phosphate (R04393, EC 2.7.1.207). Catalysed by lactose PTS system EIIA component: Q2T90_03680; lactose PTS system EIICB component: Q2T90_03675.
* Lactose 6'-phosphate => D-Galactose 6-phosphate. Lactose 6'-phosphate + H2O <=> beta-D-Glucose + D-Galactose 6-phosphate (R03256, EC 3.2.1.85). Catalysed by 6-phospho-beta-galactosidase: lacG (Q2T90_03670).
* D-Galactose 6-phosphate <=> D-Tagatose 6-phosphate (R03240, EC 5.3.1.26). Catalysed by galactose-6-phosphate isomerase: lacB (Q2T90_03695), lacA (Q2T90_03700).
* Sucrose => D-Glucose + D-Fructose. Sucrose + H2O <=> D-Fructose + D-Glucose (R00801, EC 3.2.1.20, 3.2.1.26). Catalysed by alpha-glucosidase: Q2T90_00795; beta-fructofuranosidase: Q2T90_02945.
* Raffinose => Melibiose. Raffinose + H2O <=> Melibiose + D-Fructose (R02410, EC 3.2.1.26). Catalysed by beta-fructofuranosidase: Q2T90_02945.
* Stachyose => D-Gal alpha 1->6D-Gal alpha 1->6D-Glucose. Stachyose + H2O <=> D-Gal alpha 1->6D-Gal alpha 1->6D-Glucose + D-Fructose (R03635, EC 3.2.1.26). Catalysed by beta-fructofuranosidase: Q2T90_02945.
* D-Glucose 1-phosphate <=> UDP-glucose. UTP + D-Glucose 1-phosphate <=> Diphosphate + UDP-glucose (R00289, EC 2.7.7.9). Catalysed by UTP--glucose-1-phosphate uridylyltransferase: galU (Q2T90_04910).
* D-Glucose 1-phosphate <=> alpha-D-Glucose 6-phosphate (R00959, EC 5.4.2.2). Catalysed by phosphoglucomutase: Q2T90_05975.

The pathway described above: Galactose metabolism - Staphylococcus devriesei
KEGG pathway sdev00052
Class: Metabolism > Carbohydrate metabolism
